Coenzyme A biosynthesis in Shewanella fodinae

Class: Cofactor biosynthesis. Proteins placed by automatic annotation (unreviewed entries).

Sub-pathway: CoA from (R)-pantothenate
Step 1 of 5: pantothenate kinase (EC 2.7.1.33). Genes: coaA (EDC91_1344, A0A4R2F354)
  (R)-pantothenate + ATP = (R)-4'-phosphopantothenate + ADP + H(+) [RHEA:16373]
Step 3 of 5: phosphopantothenoylcysteine decarboxylase (EC 4.1.1.36); phosphopantothenate--cysteine ligase (CTP) (EC 6.3.2.5). Genes: coaBC (EDC91_1316, A0A4R2F9E2)
  N-[(R)-4-phosphopantothenoyl]-L-cysteine + H(+) = (R)-4'-phosphopantetheine + CO2 [RHEA:16793]
  (R)-4'-phosphopantothenate + L-cysteine + CTP = N-[(R)-4-phosphopantothenoyl]-L-cysteine + CMP + diphosphate + H(+) [RHEA:19397]
Step 4 of 5: pantetheine-phosphate adenylyltransferase (EC 2.7.7.3). Genes: coaD (EDC91_105124, A0A4R2FM99)
  (R)-4'-phosphopantetheine + ATP + H(+) = 3'-dephospho-CoA + diphosphate [RHEA:19801]
Step 5 of 5: dephospho-CoA kinase (EC 2.7.1.24). Genes: coaE (EDC91_101261, A0A4R2FIP9)
  3'-dephospho-CoA + ATP = ADP + CoA + H(+) [RHEA:18245]
